Malonyl-CoA biosynthesis in Idiomarina zobellii

Class: Lipid metabolism. Proteins placed by automatic annotation (unreviewed entries).

Sub-pathway: malonyl-CoA from acetyl-CoA
Step 1 of 1: biotin carboxylase (EC 6.3.4.14). Genes: AFK76_10870 (A0A837NF54)
  N(6)-biotinyl-L-lysyl-[protein] + hydrogencarbonate + ATP = N(6)-carboxybiotinyl-L-lysyl-[protein] + ADP + phosphate + H(+) [RHEA:13501]
Step 1 of 1: acetyl-CoA carboxytransferase (EC 2.1.3.15). Genes: accD (AFK76_03210, A0A837NAJ8), accA (AFK76_01090, A0A837NIB4)
  N(6)-carboxybiotinyl-L-lysyl-[protein] + acetyl-CoA = N(6)-biotinyl-L-lysyl-[protein] + malonyl-CoA [RHEA:54728]
